RNA biosynthesis > RNA polymerase II-dependent transcription > transcription co-activation > SAGA complex > SPT recruitment module
Physcomitrium patens, MapMan bin assignment (MapMan store resource 542)

Identifier: 15.3.4.3.3
Parent bin: RNA biosynthesis > RNA polymerase II-dependent transcription > transcription co-activation > SAGA complex
Child terms with annotated genes: RNA biosynthesis > RNA polymerase II-dependent transcription > transcription co-activation > SAGA complex > SPT recruitment module > assembly platform component TRA1 (1); RNA biosynthesis > RNA polymerase II-dependent transcription > transcription co-activation > SAGA complex > SPT recruitment module > component ADA1 (2); RNA biosynthesis > RNA polymerase II-dependent transcription > transcription co-activation > SAGA complex > SPT recruitment module > component SPT20/ADA5 (2); RNA biosynthesis > RNA polymerase II-dependent transcription > transcription co-activation > SAGA complex > SPT recruitment module > component HAF/TAF1 (2); RNA biosynthesis > RNA polymerase II-dependent transcription > transcription co-activation > SAGA complex > SPT recruitment module > component SPT3/TAF13 (2)

RNA biosynthesis > RNA polymerase II-dependent transcription > transcription co-activation > SAGA complex > SPT recruitment module > assembly platform component TRA1 (1):
pp3c17_20000v3.1

RNA biosynthesis > RNA polymerase II-dependent transcription > transcription co-activation > SAGA complex > SPT recruitment module > component ADA1 (2):
- pp3c3_34330v3.1
- pp3c3_34380v3.1

RNA biosynthesis > RNA polymerase II-dependent transcription > transcription co-activation > SAGA complex > SPT recruitment module > component SPT20/ADA5 (2):
- pp3c13_8340v3.1
- pp3c3_3510v3.1

RNA biosynthesis > RNA polymerase II-dependent transcription > transcription co-activation > SAGA complex > SPT recruitment module > component HAF/TAF1 (2):
- pp3c10_350v3.1
- pp3c14_1870v3.1

RNA biosynthesis > RNA polymerase II-dependent transcription > transcription co-activation > SAGA complex > SPT recruitment module > component SPT3/TAF13 (2):
pp3c10_23650v3.1, pp3c20_20300v3.1
